(R)-pantothenate biosynthesis in Westerdykella ornata

Class: Cofactor biosynthesis. Proteins placed by automatic annotation (unreviewed entries).

Sub-pathway: (R)-pantoate from 3-methyl-2-oxobutanoate
Step 1 of 2: 3-methyl-2-oxobutanoate hydroxymethyltransferase (EC 2.1.2.11). Genes: EI97DRAFT_432758 (A0A6A6JNB0)
  (6R)-5,10-methylene-5,6,7,8-tetrahydrofolate + 3-methyl-2-oxobutanoate + H2O = 2-dehydropantoate + (6S)-5,6,7,8-tetrahydrofolate [RHEA:11824]

Sub-pathway: (R)-pantothenate from (R)-pantoate and beta-alanine
Step 1 of 1: pantoate--beta-alanine ligase (AMP-forming) (EC 6.3.2.1). Genes: EI97DRAFT_494507 (A0A6A6JHG3)
  (R)-pantoate + beta-alanine + ATP = (R)-pantothenate + AMP + diphosphate + H(+) [RHEA:10912]
